AGORA2 Staphylococcus capitis SK14: Galactose metabolism
Organism: Staphylococcus capitis SK14
7 reactions and 11 genes.

1. 6-phospho-beta-galactosidase (6PGALSZ2i), EC 3.2.1.85
   H2O + Lactose 6-phosphate ⇌ 6-Phospho-D-galactose + beta D-glucose  (cytosol)
   Genes: STACA0001_RS02040 or WP_002432314.1

2. galactose-6-phosphate isomerase (GAL6PI), EC 5.3.1.26
   6-Phospho-D-galactose ⇌ D-Tagatose 6-phosphate  (cytosol)
   Genes: STACA0001_RS02010 or STACA0001_RS02015

3. 2-dehydro-3-deoxy-6-phosphogalactonate aldolase (DDPGALA), EC 4.1.2.21
   2-Dehydro-3-deoxy-D-galactonate 6-phosphate ⇌ Glyceraldehyde 3-phosphate + Pyruvate  (cytosol)
   Genes: WP_002436772.1 or STACA0001_RS11080

4. Tagatose-bisphosphate aldolase (TGBPA), EC 4.1.2.40
   D-Tagatose 1,6-biphosphate ⇌ Dihydroxyacetone phosphate + Glyceraldehyde 3-phosphate  (cytosol)
   Genes: STACA0001_RS02025

5. UTP-Glucose-1-Phosphate Uridylyltransferase (GALU), EC 2.7.7.9
   D-Glucose 1-phosphate + H+ + UTP ⇌ Diphosphate + UDPglucose  (cytosol)
   Genes: WP_002432907.1 or STACA0001_RS00705

6. UDPglucose 4-Epimerase (UDPG4E), EC 5.1.3.2
   UDPglucose ⇌ UDP-D-galactose(2-)  (cytosol)
   Genes: WP_002433283.1

7. 1,4-Lactone hydroxyacylhydrolase (LHAH)
   1,4-Lactone + H2O ⇌ 4-Hydroxyacid + H+  (cytosol)
   Genes: WP_002436815.1